One subsystem of EMBL GEMs Prauserella marina DSM 45268, a genome-scale metabolic model of Prauserella marina DSM 45268: 7 reactions and 7 genes.
The model file names no subsystems; reactions are grouped by the subsystem or pathway that their identifiers have in BiGG, VMH, KEGG or MetaCyc, so a group may be only a fragment of its pathway.

1. 4 hydroxyphenylacetate 3 monooxygenase nadh, EC 1.14.14.9
   H+ + NADH + O2 + 4-Hydroxyphenylacetate -> H2O + NAD+ + 3-4-Dihydroxyphenylacetate  (cytosol)
   Genes: WP_091798972.1

2. 3 4 dihydroxyphenylacetate 2 3 dioxygenase, EC 1.13.11.15
   O2 + 3-4-Dihydroxyphenylacetate -> H+ + 2-Hydroxy-5-carboxymethylmuconate-Semialdehyde  (cytosol)

3. 4 carboxy 2 hydroxymuconate 6 semialdehyde dehydrogenase, EC 1.2.1.60
   H2O + NAD+ + 2-Hydroxy-5-carboxymethylmuconate-Semialdehyde -> 2 H+ + NADH + 5-Carboxymethyl-2-hydroxymuconate  (cytosol)
   Genes: WP_091799389.1

4. 5 carboxymethyl 2 hydroxymuconate delta isomerase, EC 5.3.3.10
   5-Carboxymethyl-2-hydroxymuconate -> 5-Carboxy-2-oxohept-3-enedioate  (cytosol)

5. 5 carboxy 2 oxohept 3 enedioate decarboxylation
   H+ + 5-Carboxy-2-oxohept-3-enedioate -> CO2 + 2-Hydroxyhepta-2-4-dienedioate  (cytosol)
   Genes: WP_091798434.1 or WP_091807681.1

6. 2hh24dd hydratase
   H2O + 2-Hydroxyhepta-2-4-dienedioate -> 4-Hydroxy-2-ketopimelate  (cytosol)
   Genes: WP_091799626.1 or WP_091804987.1

7. 4h2kpi Lyase, EC 4.1.2.52
   4-Hydroxy-2-ketopimelate -> Pyruvate + Succinic semialdehyde  (cytosol)
   Genes: WP_091797389.1

Subsystem: 4 hydroxyphenylacetate catabolism